L-isoleucine biosynthesis in Candidatus Uzinura diaspidicola str. ASNER

Class: Amino-acid biosynthesis. Proteins placed by automatic annotation (unreviewed entries).

Sub-pathway: L-isoleucine from 2-oxobutanoate
Step 1 of 4: acetolactate synthase (EC 2.2.1.6). Genes: ilvB (ASNER_240, L7VN63)
  2 pyruvate + H(+) = (2S)-2-acetolactate + CO2 [RHEA:25249]
Step 3 of 4: dihydroxy-acid dehydratase (EC 4.2.1.9). Genes: ilvD (ASNER_239, L7VJU5)
  (2R)-2,3-dihydroxy-3-methylbutanoate = 3-methyl-2-oxobutanoate + H2O [RHEA:24809]
  (2R,3R)-2,3-dihydroxy-3-methylpentanoate = (S)-3-methyl-2-oxopentanoate + H2O [RHEA:27694]

Not placed at a step:
Other members. Genes: ilvC (ASNER_241, L7VK02)
